A KEGG organism pathway
Organism: Bacteroides eggerthii (Prokaryotes > Bacteria > Bacteroidota > Bacteroides)
Genes are placed on KEGG's reference pathway by orthology. The organism may not use every step.

[Genes]
  eno (INE88_03128): Enolase [K01689; EC 4.2.1.11]
  pnp (INE88_02008): Polyribonucleotide nucleotidyltransferase [K00962; EC 2.7.7.8]
  rnr (INE88_01845): Ribonuclease R [K12573; EC 3.1.13.1]
  INE88_01724: DEAD/DEAH box helicase [K05592; EC 5.6.2.7]
  recQ_1 (INE88_00720): ATP-dependent DNA helicase RecQ [K03654; EC 5.6.2.4]
  INE88_01186: DEAD/DEAH box helicase [K03654; EC 5.6.2.4]
  recQ_2 (INE88_01286): ATP-dependent DNA helicase RecQ [K03654; EC 5.6.2.4]
  INE88_02029: DEAD/DEAH box helicase [K03654; EC 5.6.2.4]
  INE88_00217: Rho termination factor, RNA-binding domain [K03628]
  rny (INE88_03016): Ribonuclease Y [K18682; EC 3.1.-.-]
  pfkA_1 (INE88_00970): ATP-dependent 6-phosphofructokinase 1 [K00850; EC 2.7.1.11]
  pfkA_2 (INE88_01037): ATP-dependent 6-phosphofructokinase 1 [K00850; EC 2.7.1.11]
  dnaK (INE88_03231): Chaperone protein DnaK [K04043]
  groL (INE88_00708): 60 kDa chaperonin [K04077; EC 5.6.1.7]
  ppk (INE88_00933): Polyphosphate kinase [K00937; EC 2.7.4.1]
  INE88_00935: Poly A polymerase head domain protein [K00974; EC 2.7.7.72, 3.1.3.-, 3.1.4.-]

This pathway is RNA degradation - Bacteroides eggerthii.
KEGG pathway beg03018
Class: Genetic Information Processing > Folding, sorting and degradation
